Solute transport > carrier-mediated transport > BART superfamily > AEC family
Dioscorea dumetorum, MapMan bin assignment (PLAZA 5.0)

Identifier: 24.2.5.2
Parent bin: Solute transport > carrier-mediated transport > BART superfamily
Child terms with annotated genes: Solute transport > carrier-mediated transport > BART superfamily > AEC family > auxin efflux transporter (PIN) (22); Solute transport > carrier-mediated transport > BART superfamily > AEC family > auxin transporter (PILS) (16)

Solute transport > carrier-mediated transport > BART superfamily > AEC family > auxin efflux transporter (PIN) (22):
- DDU004G0031
- DDU050G0001
- DDU075G0023
- DDU102G0251
- DDU324G0010
- DDU412G0004
- DDU440G0018
- DDU473G0030
- DDU477G0196
- DDU477G0216
- DDU524G0480
- DDU528G0004
- DDU613G0063
- DDU613G0698
- DDU695G0029
- DDU711G0006
- DDU722G0007
- DDU722G0011
- DDU775G0195
- DDU879G0002
- DDU879G0017
- DDU879G0521

Solute transport > carrier-mediated transport > BART superfamily > AEC family > auxin transporter (PILS) (16):
- DDU011G0014
- DDU014G0011
- DDU047G0005
- DDU059G0292
- DDU179G0007
- DDU190G0013
- DDU192G0013
- DDU272G0140
- DDU273G0302
- DDU352G0002
- DDU358G0009
- DDU469G0258
- DDU613G0425
- DDU689G0037
- DDU775G0028
- DDU888G0046
